Organism: Prunus avium
Source: SweetcherryCyc enzyme list, placed on PMN pathways by enzyme name (computationally predicted pathway/genome database)

Reaction steps:
1. 5-phospho-α-D-ribose 1-diphosphate + uracil => diphosphate + UMP (EC 2.4.2.9)
   enzyme: uracil phosphoribosyltransferase, encoded by PAV_SC0000040.1_G660.1.MK, PAV_SC0000719.1_G990.1.MK, PAV_SC0001080.1_G1190.1.MK, PAV_SC0001794.1_G650.1.MK, PAV_SC0001794.1_G660.1.MK, PAV_CO4053689.1_G010.1.BR

Genes (6): PAV_SC0000040.1_G660.1.MK, PAV_SC0000719.1_G990.1.MK, PAV_SC0001080.1_G1190.1.MK, UPP, PAV_SC0001794.1_G660.1.MK, PAV_CO4053689.1_G010.1.BR

The pathway described above is: pyrimidine nucleobases salvage I

Identifier: PWY-7183
Synonyms: uracil salvage
Pathway class: Pyrimidine Nucleotide Salvage
Part of: superpathway of pyrimidine ribonucleosides salvage; superpathway of pyrimidine nucleobases salvage
Linked pathways: UMP -> UTP and CTP de novo biosynthesis
Evidence in the reference record: experimental

Summary (from the reference record of this pathway):
General Background The essential ribonucleoside triphosphates (UTP and CTP) can be synthesized either de novo (see superpathway of pyrimidine ribonucleotides de novo biosynthesis) or by utilizing free pyrimidine bases (uracil and cytosine) or their nucleosides (uridine and cytidine) by importing them from the environment. Both free bases and nucleosides can be imported into the cell by specialized transporters [PMID 8982282, 22616996, 22857534]. On the other hand, nucleotides (which are phosphorylated) can not be imported due to their negative charge, and thus can not be salvaged from the environment. Salvage is very important for many types of organisms and cells. Studies with the plant Arabidopsis thaliana showed that uracil salvage is necessary for early development [PMID 19563437] and that uridine salvage plays a crucial role in photoassimilate allocation and partioning [PMID 21828290]. The inability to salvage uracil caused a light-dependent dramatic pale-green to albino phenotype, dwarfism and the inability to produce viable progeny in loss-of-function mutants [PMID 19563437]. In mammals it is generally accepted that only the liver and kidney maintain de novo pyrimidine and purine synthesis, and supply other tissues and organs, including the brain, with pyrimidine nucleosides (mainly uridine) and purine nucleosides and bases for nucleotide synthesis [PMID 11782482, 15772079, 16769123]. Any of the pyrimidine bases and pyrimidine nucleosides can in theory serve as a total source of pyrimidine for ribonucleoside triphosphates biosynthesis (and subsequently for deoxyribonucleoside triphosphates synthesis). It is well documented that yeast prefer to salvage nucleobases, while animals prefer the salvage of nucleosides. About This Pathway The key enzyme in the salvage of the pyrimidine nucleobase uracil is uracil phosphoribosyltransferase (UPRT) (EC 2.4.2.9), which transfers a phosphoribosyl group from 5-phospho-α-D-ribose 1-diphosphate (PRPP) to uracil, generating UMP in a single step. The enzyme is found in archaea, bacteria, lower eukaryotes and plants [PMID 16660311, 216696, 2189783, 8856065, 11773618, 14658380]. This pathway was shown to be the major route for uracil salvage in potato tubers [PMID 12244448]. Mammals lack the enzyme, and thereby are unable to perform the one-step salvage of uracil [PMID 15685165] and are limited to recycling pyrimidine nucleosides via uridine kinases (see pyrimidine ribonucleosides salvage I). Some archaea, bacteria and lower eukaryotes that possess the enzyme cytosine deaminase (EC 3.5.4.1) are also able to salvage exogenously supplied cytosine by converting it to uracil (see pyrimidine nucleobases salvage II).
